Urea degradation in Congregibacter litoralis KT71

Class: Nitrogen metabolism. Proteins placed by automatic annotation (unreviewed entries).

Sub-pathway: CO(2) and NH(3) from urea (urease route)
Step 1 of 1: urease (EC 3.5.1.5). Genes: ureA (KT71_15771, A4A369), ureB (KT71_15776, A4A370), ureC (KT71_15781, A4A371)
  urea + 2 H2O + H(+) = hydrogencarbonate + 2 NH4(+) [RHEA:20557]
